EMBL GEMs Bordetella petrii DSM 12804: Aromatic Compounds Degradation, B Ketoadipate pathway
Organism: Bordetella petrii DSM 12804
10 reactions and 16 genes.
The model file names no subsystems; reactions are grouped by the subsystem or pathway that their identifiers have in BiGG, VMH, KEGG or MetaCyc, so a group may be only a fragment of its pathway.

1. Benzoate 1,2-dioxygenase, EC 1.14.12.10
   H+ + NADH + O2 + Benzoate => NAD+ + Cis-1,2-Dihydroxycyclohexa-3,5-diene-1-carboxylate  (cytosol)
   Genes: (WP_012248381.1 and WP_012248382.1) or (WP_012248381.1 and WP_012248382.1 and WP_012248383.1)

2. 1,2-dihydrodihydroxybenzoate dehydrogenase, EC 1.3.1.25
   NAD+ + Cis-1,2-Dihydroxycyclohexa-3,5-diene-1-carboxylate => CO2 + NADH + Catechol  (cytosol)
   Genes: WP_012248380.1

3. Catechol 1,2-dioxygenase;, EC 1.13.11.1
   O2 + Catechol => 2 H+ + Cis,cis-Muconate  (cytosol)
   Genes: WP_012248384.1

4. Muconate cycloisomerase, EC 5.5.1.1
   H+ + Cis,cis-Muconate <=> Mucolactone  (cytosol)
   Genes: WP_012248385.1 or WP_012250247.1

5. Mucolactone isomerase, EC 5.3.3.4
   Mucolactone <=> 5-Oxo-4,5-dihydrofuran-2-acetate  (cytosol)
   Genes: WP_012251359.1

6. 3-oxoadipate enol-lactone hydrolase, EC 3.1.1.24
   H2O + 5-Oxo-4,5-dihydrofuran-2-acetate => H+ + 3-Oxoadipate  (cytosol)
   Genes: WP_012251361.1 or WP_081482984.1

7. 3-oxoadipate CoA-transferase, EC 2.8.3.6
   Succinyl-CoA + 3-Oxoadipate => 3-Oxoadipyl-CoA + Succinate  (cytosol)
   Genes: WP_012251357.1 and WP_012251358.1

8. Protocatechuate 3 4 dioxygenase, EC 1.13.11.3
   O2 + 3,4-Dihydroxybenzoate => 2 H+ + Cis,cis-Butadiene-1,2,4-tricarboxylate  (cytosol)
   Genes: WP_012247278.1 and WP_012247279.1

9. MUCCY kt, EC 5.5.1.2
   H+ + Cis,cis-Butadiene-1,2,4-tricarboxylate => 4-Carboxymuconolactone  (cytosol)
   Genes: WP_012250388.1

10. 4CMLCL kt, EC 4.1.1.44
   H+ + 4-Carboxymuconolactone => CO2 + 5-Oxo-4,5-dihydrofuran-2-acetate  (cytosol)
   Genes: WP_012248581.1